Type II secretion/Type IV pili in Coprothermobacter proteolyticus DSM 5265

Genome GCF_000020945.1 (Other_Bacteria); 5 of 27 orthologous groups present.

- GspE, Type II secretion system/type IV pilus assembly ATPase GspE/PulE/PilB (COG2804): COPRO5265_RS03610 (WP_012543873.1, 347 aa), COPRO5265_RS04990 (WP_012544004.1, 536 aa)
- GspF, Type II secretion system/type IV pilus membrane platform protein GspF/PulF/PilC (COG1459): COPRO5265_RS03620 (WP_012543535.1, 338 aa), COPRO5265_RS04985 (WP_012543656.1, 421 aa)
- GspO, Type II secretion system/type IV prepilin peptidase GspO/PulO/PilD (COG1989): COPRO5265_RS04885 (WP_012544049.1, 245 aa)
- GspO, Type II secretion system/type IV prepilin peptidase GspO/PulO/PilD (COG2165): COPRO5265_RS00485 (WP_012544433.1, 462 aa), COPRO5265_RS02745 (WP_012544474.1, 171 aa)
- PilT, Type IV pilus retraction ATPase PilT/PilU (COG2805): COPRO5265_RS03615 (WP_012544179.1, 353 aa)
Not found in this genome: EpsS (COG6003), FimT (COG4970), GspC (COG3031), GspD (COG1450), GspL (COG4972), GspM (COG3166), GspN (COG6001), GspS (COG6002), ComE (COG4796), PulJ (COG4795), PilO (COG3167), FimV (COG3170), PilA (COG4969), PilE (COG4968), PilF (COG3063), PilJ (COG6004), PilV (COG4967), PilW (COG4966), PilX (COG4726), PilY1 (COG3419), PilX2 (COG6006), PilY2 (COG6005)
